Complement Component 4, Partial Deficiency Of
Mus musculus, Rat Genome Database disease ontology annotations

Identifier: DOID:9002625
Synonyms: partial deficiency of complement component 4 due to dysfunctional c1 inhibitor
Parent terms: is a complement deficiency
Evidence codes: ISO sequence orthology

Genes annotated directly (1):
- Serping1 (serine (or cysteine) peptidase inhibitor, clade G, member 1): ISO from CTD; ISO from OMIM; ISO from ClinVar PMID:28492532
